Protein lipoylation via endogenous pathway in Bordetella genomosp. 12

Class: Protein modification. Proteins placed by automatic annotation (unreviewed entries).

Sub-pathway: protein N(6)-(lipoyl)lysine from octanoyl-[acyl-carrier-protein]
Step 1 of 2: lipoyl(octanoyl) transferase (EC 2.3.1.181). Genes: lipB (CAL22_20410, A0A261VG54)
  octanoyl-[ACP] + L-lysyl-[protein] = N(6)-octanoyl-L-lysyl-[protein] + holo-[ACP] + H(+) [RHEA:17665]
Step 2 of 2: lipoyl synthase (EC 2.8.1.8). Genes: lipA (CAL22_20405, A0A261VF13)
  [[Fe-S] cluster scaffold protein carrying a second [4Fe-4S](2+) cluster] + N(6)-octanoyl-L-lysyl-[protein] + 2 oxidized [2Fe-2S]-[ferredoxin] + 2 S-adenosyl-L-methionine + 4 H(+) = [[Fe-S] cluster scaffold protein] + N(6)-[(R)-dihydrolipoyl]-L-lysyl-[protein] + 4 Fe(3+) + 2 hydrogen sulfide + 2 5'-deoxyadenosine + 2 L-methionine + 2 reduced [2Fe-2S]-[ferredoxin] [RHEA:16585]
